One subsystem of EMBL GEMs Lysinibacillus massiliensis 4400831 CIP 108448 CCUG 49529, a genome-scale metabolic model of Lysinibacillus massiliensis 4400831 CIP 108448 CCUG 49529: 19 reactions and 6 genes.
The model file names no subsystems; reactions are grouped by the subsystem or pathway that their identifiers have in BiGG, VMH, KEGG or MetaCyc, so a group may be only a fragment of its pathway.

reaction | equation | compartment | EC | gene rule | PMID
Calcium / sodium antiporter (1:1) | Calcium [cytosol] + Sodium [periplasm] <=> Sodium [cytosol] + Calcium [periplasm] | several | - | WP_036175542.1 | -
Cadmium (+2) transport in via permease (no H+) | Cadmium [periplasm] => Cadmium [cytosol] | several | - | WP_036172766.1 | -
Chloride transport out via proton antiport (2:1) (periplasm) | H+ [cytosol] + 2 Chloride [periplasm] => 2 Chloride [cytosol] + H+ [periplasm] | several | - | - | -
Cobalt transport in via permease (no H+) | Co2+ [periplasm] => Co2+ [cytosol] | several | - | WP_036172766.1 | -
Cuprous Oxidase (Cu+1) | 4 Cu+ + 4 H+ + O2 => 4 Cu2+ + 2 H2O | periplasm | 1.16.3 | WP_036178516.1 | -
Copper transport in via permease (no H+) | Cu2+ [periplasm] => Cu2+ [cytosol] | several | - | WP_036172766.1 | -
FMNH2-dependent monooxygenase | Reduced FMN + Isethionic acid + O2 => FMN + Glycolaldehyde + H+ + H2O + Sulfite | cytosol | 1.14.14.5 | - | -
FMNH2-dependent monooxygenase (ethanesulfonate) | Ethanesulfonate + Reduced FMN + O2 => Acetaldehyde + FMN + H+ + H2O + Sulfite | cytosol | - | - | -
Iron (+2) transport in via permease (no H+) | Fe2+ [periplasm] => Fe2+ [cytosol] | several | - | WP_036172766.1 | -
Ferroxidase | 4 Fe2+ + 4 H+ + O2 => 4 Fe3+ + 2 H2O | periplasm | 1.16.3.1 | WP_036178516.1 | -
Magnesium (Mg+2) ABC transporter (ubtake, periplasm) | ATP [cytosol] + H2O [cytosol] + Magnesium [periplasm] => ADP [cytosol] + H+ [cytosol] + Magnesium [cytosol] + Phosphate [cytosol] | several | 3.6.3.2 | WP_036173273.1 or WP_036177198.1 | -
Manganese transport in via permease (no H+) | Mn2+ [periplasm] => Mn2+ [cytosol] | several | - | WP_036172766.1 | -
Molybdate transport via ABC system (periplasm) | ATP [cytosol] + H2O [cytosol] + Molybdate [periplasm] => ADP [cytosol] + H+ [cytosol] + Molybdate [cytosol] + Phosphate [cytosol] | several | 3.6.3.29 | - | -
Sodium transport out via proton antiport (cytoplasm to periplasm) | Sodium [cytosol] + H+ [periplasm] => H+ [cytosol] + Sodium [periplasm] | several | - | WP_036170950.1 | -
Ammonia reversible transport (periplasm) | Ammonium [periplasm] <=> Ammonium [cytosol] | several | - | none (spontaneous) | -
O2 transport via diffusion (periplasm) | O2 [periplasm] <=> O2 [cytosol] | several | - | none (spontaneous) | -
Phosphate reversible transport via symport (periplasm) | H+ [periplasm] + Phosphate [periplasm] <=> H+ [cytosol] + Phosphate [cytosol] | several | - | - | -
Sulfate transport in via proton symport (periplasm to cytoplasm) | H+ [periplasm] + Sulfate [periplasm] => H+ [cytosol] + Sulfate [cytosol] | several | - | - | -
Zinc transport in via permease (no H+) | Zinc [periplasm] => Zinc [cytosol] | several | - | WP_036172766.1 | -

Genes: WP_036175542.1, WP_036172766.1, WP_036178516.1, WP_036173273.1, WP_036177198.1, WP_036170950.1

Subsystem: Inorganic Ion Transport and Metabolism